DTTP biosynthesis in Marinobacter flavimaris

Class: Pyrimidine metabolism. Proteins placed by automatic annotation (unreviewed entries).

Member: thymidylate synthase (EC 2.1.1.45). Genes: thyA (DXI23_18505, A0A3D8GZ08)
  dUMP + (6R)-5,10-methylene-5,6,7,8-tetrahydrofolate = 7,8-dihydrofolate + dTMP [RHEA:12104]
